PpGpp biosynthesis in Anoxybacter fermentans

Class: Purine metabolism. Proteins placed by automatic annotation (unreviewed entries).

Sub-pathway: ppGpp from GTP
Step 1 of 2: GTP diphosphokinase (EC 2.7.6.5). Genes: BBF96_06655 (A0A3Q9HQF8)
  GTP + ATP = guanosine 3'-diphosphate 5'-triphosphate + AMP [RHEA:22088]
